Organism: Anthoceros agrestis
Source: MapMan bin assignment (PLAZA 5.0)

Genes assigned to this bin (1):
- AagrBONN_evm.TU.Sc2ySwM_368.1506

MapMan bin: Protein modification > lipidation > glycophosphatidylinositol (GPI) anchor addition > GPI pre-assembly > GPI N-acetylglucosamine transferase complex > component PIG-H
Identifier: 18.3.4.1.1.3
Parent bin: Protein modification > lipidation > glycophosphatidylinositol (GPI) anchor addition > GPI pre-assembly > GPI N-acetylglucosamine transferase complex
